Organism: Capsicum annuum
Source: MapMan bin assignment (PLAZA 5.0)

Genes assigned to this bin (1):
- CAN.G567.30

MapMan bin: Protein homeostasis > ubiquitin-proteasome system > 26S proteasome > 19S regulatory particle > non-ATPase components > regulatory component RPN12
Identifier: 19.2.5.2.2.11
Parent bin: Protein homeostasis > ubiquitin-proteasome system > 26S proteasome > 19S regulatory particle > non-ATPase components
